Biotin biosynthesis in Ndongobacter massiliensis Marseille-P3170T

Genome GCF_900120375.1 (Tissierellia); 2 of 8 orthologous groups present.

- UbiE, Ubiquinone/menaquinone biosynthesis C-methylase UbiE/MenG (COG2226): BQ7385_RS01950 (WP_072514000.1, 204 aa), BQ7385_RS03615 (WP_072514289.1, 310 aa), BQ7385_RS05760 (WP_072514649.1, 205 aa), BQ7385_RS08015 (WP_072515011.1, 204 aa), BQ7385_RS09310 (WP_231989338.1, 40 aa)
- BirA2, Biotin-protein ligase (COG0340; EC 6.3.4.15): BQ7385_RS09285 (WP_231989331.1, 56 aa)
  biotin + L-lysyl-[protein] + ATP = N(6)-biotinyl-L-lysyl-[protein] + AMP + diphosphate + H(+)
Not found in this genome: CypX (COG2124), BioW (COG1424), BioF (COG0156), BioA (COG0161), BioD (COG0132), BioB (COG0502)
